Murein Recycling in Photobacterium ganghwense DSM 22954
Subsystem of EMBL GEMs Photobacterium ganghwense DSM 22954, a genome-scale metabolic model of Photobacterium ganghwense DSM 22954. It holds 34 reactions and 31 genes.
The model file names no subsystems; reactions are grouped by the subsystem or pathway that their identifiers have in BiGG, VMH, KEGG or MetaCyc, so a group may be only a fragment of its pathway.

1. L-alanyl-gamma-glutamate epimerase, EC 5.1.1.20
   L-alanine-D-glutamate ⇌ L-alanine-L-glutamate  (cytosol)
   Genes: WP_047885385.1

2. L-alanyl-gamma-L-glutamate peptidase, EC 3.4.13.18
   L-alanine-L-glutamate + H2O → L-Alanine + L-Glutamate  (cytosol)
   Genes: WP_047883906.1

3. Murein D,D-endopeptidase (murein3px4p) (periplasm)
   H2O + Two disacharide linked murein units, tripeptide crosslinked tetrapeptide (A2pm->D-ala) (middle of chain) → Two linked disacharide tetrapeptide and tripeptide murein units (uncrosslinked, middle of chain)  (periplasm)
   Genes: WP_047886492.1 or WP_047886563.1

4. Murein lytic transglycosylase (murein4p3p) (periplasm)
   Two linked disacharide tetrapeptide and tripeptide murein units (uncrosslinked, middle of chain) → N-Acetyl-D-glucosamine(anhydrous)N-Acetylmuramyl-tripeptide + N-Acetyl-D-glucosamine(anhydrous)N-Acetylmuramyl-tetrapeptide  (periplasm)
   Genes: WP_047883206.1 or WP_047883246.1 or WP_047886815.1 or WP_047887456.1 or WP_084712463.1 or WP_084712655.1

5. N-Acetyl-D-glucosamine(anhydrous)N-Acetylmuramyl-tripeptide amidase (periplasm)
   N-Acetyl-D-glucosamine(anhydrous)N-Acetylmuramyl-tripeptide + H2O → L-alanine-D-glutamate-meso-2,6-diaminoheptanedioate + N-Acetyl-D-glucosamine(anhydrous)N-Acetylmuramic acid  (periplasm)
   Genes: WP_047887586.1

6. Tripeptide (LalaDgluMdap) transport via ABC system (periplasm)
   ATP [cytosol] + H2O [cytosol] + L-alanine-D-glutamate-meso-2,6-diaminoheptanedioate [periplasm] → L-alanine-D-glutamate-meso-2,6-diaminoheptanedioate [cytosol] + ADP [cytosol] + H+ [cytosol] + Phosphate [cytosol]
   Genes: WP_047884063.1 and WP_047884064.1 and WP_047884065.1 and WP_047884217.1 and WP_047885506.1

7. UDP-N-acetylmuramate:L-alanyl-gamma-D-glutamyl-meso-diaminopimelate ligase
   L-alanine-D-glutamate-meso-2,6-diaminoheptanedioate + ATP + UDP-N-acetylmuramate → ADP + H+ + Phosphate + UDP-N-acetylmuramoyl-L-alanyl-D-gamma-glutamyl-meso-2,6-diaminopimelate  (cytosol)
   Genes: WP_047883668.1

8. GlcNAc-anhMurNAc transport in via proton symport (periplasm)
   N-Acetyl-D-glucosamine(anhydrous)N-Acetylmuramic acid [periplasm] + H+ [periplasm] → N-Acetyl-D-glucosamine(anhydrous)N-Acetylmuramic acid [cytosol] + H+ [cytosol]
   Genes: WP_047883920.1

9. N-Acetyl-D-glucosamine(anhydrous)N-Acetylmuramyl beta -1,4-N-acetylglucosaminidase
   N-Acetyl-D-glucosamine(anhydrous)N-Acetylmuramic acid + H2O → N-Acetyl-D-glucosamine + 1,6-anhydrous-N-Acetylmuramate  (cytosol)
   Genes: WP_047885777.1

10. N-acetylglucosamine kinase, EC 2.7.1.59
   N-Acetyl-D-glucosamine + ATP → N-Acetyl-D-glucosamine 6-phosphate + ADP + H+  (cytosol)
   Genes: WP_047885536.1

11. 1,6-anhydrous-N-Acetylmuramate kinase
   1,6-anhydrous-N-Acetylmuramate + ATP + H2O → N-acetylmuramate 6-phosphate + ADP + H+  (cytosol)
   Genes: WP_047885044.1

12. GlcNAc-anhMurNAc tripeptide transport in via proton symport (periplasm)
   N-Acetyl-D-glucosamine(anhydrous)N-Acetylmuramyl-tripeptide [periplasm] + H+ [periplasm] → N-Acetyl-D-glucosamine(anhydrous)N-Acetylmuramyl-tripeptide [cytosol] + H+ [cytosol]
   Genes: WP_047883920.1

13. N-Acetyl-D-glucosamine(anhydrous)N-Acetylmuramyl-tripeptide amidase
   N-Acetyl-D-glucosamine(anhydrous)N-Acetylmuramyl-tripeptide + H2O → L-alanine-D-glutamate-meso-2,6-diaminoheptanedioate + N-Acetyl-D-glucosamine(anhydrous)N-Acetylmuramic acid  (cytosol)
   Genes: WP_047886939.1

14. N-Acetyl-D-glucosamine(anhydrous)N-Acetylmuramyl-tripeptide beta -1,4-N-acetylglucosaminidase
   N-Acetyl-D-glucosamine(anhydrous)N-Acetylmuramyl-tripeptide + H2O → N-Acetyl-D-glucosamine + 1,6-anhydrous-N-Acetylmuramyl-tripeptide  (cytosol)
   Genes: WP_047885777.1

15. Anhydrous-N-Acetylmuramyl-tripeptide amidase
   1,6-anhydrous-N-Acetylmuramyl-tripeptide + H2O → L-alanine-D-glutamate-meso-2,6-diaminoheptanedioate + 1,6-anhydrous-N-Acetylmuramate  (cytosol)
   Genes: WP_047886939.1

16. N-Acetyl-D-glucosamine(anhydrous)N-Acetylmuramyl-tetrapeptide amidase (periplasm)
   N-Acetyl-D-glucosamine(anhydrous)N-Acetylmuramyl-tetrapeptide + H2O → L-alanine-D-glutamate-meso-2,6-diaminoheptanedioate-D-alanine + N-Acetyl-D-glucosamine(anhydrous)N-Acetylmuramic acid  (periplasm)
   Genes: WP_047887586.1

17. Tetrapeptide (LalaDgluMdapDala) transport via ABC system (periplasm)
   ATP [cytosol] + H2O [cytosol] + L-alanine-D-glutamate-meso-2,6-diaminoheptanedioate-D-alanine [periplasm] → L-alanine-D-glutamate-meso-2,6-diaminoheptanedioate-D-alanine [cytosol] + ADP [cytosol] + H+ [cytosol] + Phosphate [cytosol]
   Genes: WP_047884062.1 and WP_047884063.1 and WP_047884064.1 and WP_047884065.1 and WP_047884217.1

18. Tetrapeptide L,D-carboxypeptidase
   L-alanine-D-glutamate-meso-2,6-diaminoheptanedioate-D-alanine + H2O → L-alanine-D-glutamate-meso-2,6-diaminoheptanedioate + D-Alanine  (cytosol)
   Genes: WP_047885952.1

19. UDP-N-acetylmuramate:L-alanyl-gamma-D-glutamyl-meso-diaminopimelate-D-alanine ligase
   L-alanine-D-glutamate-meso-2,6-diaminoheptanedioate-D-alanine + ATP + UDP-N-acetylmuramate → ADP + H+ + Phosphate + UDP-N-acetylmuramoyl-L-alanyl-D-gamma-glutamyl-meso-2,6-diaminopimelate-D-alanine  (cytosol)
   Genes: WP_047883668.1

20. UDP-N-acetylmuramoyl-L-alanyl-D-gamma-glutamyl-meso-2,6-diaminopimelate-D-alanine L,D-carboxypeptidase
   H2O + UDP-N-acetylmuramoyl-L-alanyl-D-gamma-glutamyl-meso-2,6-diaminopimelate-D-alanine → D-Alanine + UDP-N-acetylmuramoyl-L-alanyl-D-gamma-glutamyl-meso-2,6-diaminopimelate  (cytosol)
   Genes: WP_047885952.1

21. GlcNAc-anhMurNAc tetrapeptide transport in via proton symport (periplasm)
   N-Acetyl-D-glucosamine(anhydrous)N-Acetylmuramyl-tetrapeptide [periplasm] + H+ [periplasm] → N-Acetyl-D-glucosamine(anhydrous)N-Acetylmuramyl-tetrapeptide [cytosol] + H+ [cytosol]
   Genes: WP_047883920.1

22. N-Acetyl-D-glucosamine(anhydrous)N-Acetylmuramyl-tetrapeptide amidase
   N-Acetyl-D-glucosamine(anhydrous)N-Acetylmuramyl-tetrapeptide + H2O → L-alanine-D-glutamate-meso-2,6-diaminoheptanedioate-D-alanine + N-Acetyl-D-glucosamine(anhydrous)N-Acetylmuramic acid  (cytosol)
   Genes: WP_047886939.1

23. N-Acetyl-D-glucosamine(anhydrous)N-Acetylmuramyl-tetrapeptide L,D-carboxypeptidase
   N-Acetyl-D-glucosamine(anhydrous)N-Acetylmuramyl-tetrapeptide + H2O → D-Alanine + N-Acetyl-D-glucosamine(anhydrous)N-Acetylmuramyl-tripeptide  (cytosol)
   Genes: WP_047885952.1

24. N-Acetyl-D-glucosamine(anhydrous)N-Acetylmuramyl-tetrapeptide beta -1,4-N-acetylglucosaminidase
   N-Acetyl-D-glucosamine(anhydrous)N-Acetylmuramyl-tetrapeptide + H2O → N-Acetyl-D-glucosamine + 1,6-anhydrous-N-Acetylmuramyl-tetrapeptide  (cytosol)
   Genes: WP_047885777.1

25. Anhydrous-N-Acetylmuramyl-tetrapeptide amidase
   1,6-anhydrous-N-Acetylmuramyl-tetrapeptide + H2O → L-alanine-D-glutamate-meso-2,6-diaminoheptanedioate-D-alanine + 1,6-anhydrous-N-Acetylmuramate  (cytosol)
   Genes: WP_047886939.1

26. Anhydrous-N-Acetylmuramyl-tetrapeptide L,D-carboxypeptidase
   1,6-anhydrous-N-Acetylmuramyl-tetrapeptide + H2O → D-Alanine + 1,6-anhydrous-N-Acetylmuramyl-tripeptide  (cytosol)
   Genes: WP_047885952.1

27. Murein D,D-endopeptidase (murein5px4p) (periplasm)
   H2O + Two disacharide linked murein units, pentapeptide crosslinked tetrapeptide (A2pm->D-ala) (middle of chain) → Two linked disacharide pentapeptide and tetrapeptide murein units (uncrosslinked, middle of chain)  (periplasm)
   Genes: WP_047886492.1 or WP_047886563.1

28. Murein D,D-endopeptidase (murein4px4px4p) (periplasm)
   H2O + Three disacharide linked murein units (tetrapeptide crosslinked tetrapeptide (A2pm->D-ala) & tetrapeptide corsslinked tetrapeptide (A2pm->D-ala)) (middle of chain) → Three disacharide linked murein units (tetrapeptide crosslinked tetrapeptide (A2pm->D-ala), one uncrosslinked tetrapaptide) (middle of chain)  (periplasm)
   Genes: WP_047886492.1 or WP_047886563.1

29. Murein lytic transglycosylase (murein4px4p4p) (periplasm)
   Three disacharide linked murein units (tetrapeptide crosslinked tetrapeptide (A2pm->D-ala), one uncrosslinked tetrapaptide) (middle of chain) → N-Acetyl-D-glucosamine(anhydrous)N-Acetylmuramyl-tetrapeptide + Two disacharide linked murein units, tetrapeptide corsslinked tetrapeptide (A2pm->D-ala) (middle of chain)  (periplasm)
   Genes: WP_047883206.1 or WP_047883246.1 or WP_047886815.1 or WP_047887456.1 or WP_084712463.1 or WP_084712655.1

30. Murein D,D-endopeptidase (murein4px4p) (periplasm)
   H2O + Two disacharide linked murein units, tetrapeptide corsslinked tetrapeptide (A2pm->D-ala) (middle of chain) → Two linked disacharide tetrapeptide murein units (uncrosslinked, middle of chain)  (periplasm)
   Genes: WP_047886492.1 or WP_047886563.1

31. Murein lytic transglycosylase (murein4p4p) (periplasm)
   Two linked disacharide tetrapeptide murein units (uncrosslinked, middle of chain) → 2 N-Acetyl-D-glucosamine(anhydrous)N-Acetylmuramyl-tetrapeptide  (periplasm)
   Genes: WP_047883206.1 or WP_047883246.1 or WP_047886815.1 or WP_047887456.1 or WP_084712463.1 or WP_084712655.1

32. Murein L,D-endopeptidase (murein3px3p) (periplasm)
   H2O + Two disacharide linked murein units, tripeptide crosslinked tripeptide (A2pm->A2pm) (middle of chain) → Two linked disacharide tripeptide murein units (uncrosslinked, middle of chain)  (periplasm)
   Genes: WP_047883227.1 or WP_047883593.1 or WP_047884015.1 or WP_047886797.1 or WP_047887205.1 or WP_047887364.1 or WP_084712672.1

33. Murein lytic transglycosylase (murein3p3p) (periplasm)
   Two linked disacharide tripeptide murein units (uncrosslinked, middle of chain) → 2 N-Acetyl-D-glucosamine(anhydrous)N-Acetylmuramyl-tripeptide  (periplasm)
   Genes: WP_047883206.1 or WP_047883246.1 or WP_047886815.1 or WP_047887456.1 or WP_084712463.1 or WP_084712655.1

34. Murein L,D-endopeptidase (murein5px3p) (periplasm)
   H2O + Two disacharide linked murein units, pentapeptide corsslinked tripeptide (A2pm->A2pm) (middle of chain) → Two linked disacharide pentapeptide and tripeptide murein units (uncrosslinked, middle of chain)  (periplasm)
   Genes: WP_047883227.1 or WP_047883593.1 or WP_047884015.1 or WP_047886797.1 or WP_047887205.1 or WP_047887364.1 or WP_084712672.1